A KEGG organism pathway
Organism: Aedes aegypti (yellow fever mosquito) (Eukaryotes > Animals > Insects > Diptera)
Genes are placed on KEGG's reference pathway by orthology. The organism may not use every step.

Genes:
  5573863: lysosome-associated membrane glycoprotein 1 [K06528]
  Dg (5577287): uncharacterized protein LOC5577287 isoform X1 [K06265]
  zip (5570505): myosin heavy chain, non-muscle [K10352]

The pathway described above: Virion - Lassa virus and SFTS virus - Aedes aegypti (yellow fever mosquito)
KEGG pathway aag03273
Class: Genetic Information Processing > Information processing in viruses
